Riboflavin metabolism - Pseudobutyrivibrio xylanivorans
KEGG pathway pxv00740
Organism: Pseudobutyrivibrio xylanivorans (Prokaryotes > Bacteria > Clostridia > Pseudobutyrivibrio)
The steps and any description are KEGG's general ones. This genome's genes are matched to them by orthology.
Class: Metabolism > Metabolism of cofactors and vitamins

Riboflavin biosynthesis, plants and bacteria, GTP => riboflavin/FMN/FAD (module M00125, partly present):
(1) GTP => 2,5-Diamino-6-(5-phospho-D-ribosylamino)pyrimidin-4(3H)-one. GTP + 4 H2O <=> Formate + 2,5-Diamino-6-(5-phospho-D-ribosylamino)pyrimidin-4(3H)-one + 2 Orthophosphate (R00425, EC 3.5.4.25). Catalysed by 3,4-dihydroxy 2-butanone 4-phosphate synthase / GTP cyclohydrolase II: FXF36_05685.
(2) 2,5-Diamino-6-(5-phospho-D-ribosylamino)pyrimidin-4(3H)-one => 5-Amino-6-(5'-phosphoribosylamino)uracil. 2,5-Diamino-6-(5-phospho-D-ribosylamino)pyrimidin-4(3H)-one + H2O <=> 5-Amino-6-(5'-phosphoribosylamino)uracil + Ammonia (R03459, EC 3.5.4.26). Catalysed by diaminohydroxyphosphoribosylaminopyrimidine deaminase / 5-amino-6-(5-phosphoribosylamino)uracil reductase: ribD (FXF36_05710).
(3) 5-Amino-6-(5'-phosphoribosylamino)uracil => 5-Amino-6-(5'-phospho-D-ribitylamino)uracil. 5-Amino-6-(5'-phospho-D-ribitylamino)uracil + NADP+ <=> 5-Amino-6-(5'-phosphoribosylamino)uracil + NADPH + H+ (R03458, EC 1.1.1.193). Catalysed by diaminohydroxyphosphoribosylaminopyrimidine deaminase / 5-amino-6-(5-phosphoribosylamino)uracil reductase: ribD.
(4) 5-Amino-6-(5'-phospho-D-ribitylamino)uracil => 5-Amino-6-(1-D-ribitylamino)uracil. Reaction R07280. No gene is listed for this step.
(5) New starting compound: D-Ribulose 5-phosphate => L-3,4-Dihydroxybutan-2-one 4-phosphate. D-Ribulose 5-phosphate <=> L-3,4-Dihydroxybutan-2-one 4-phosphate + Formate (R07281, EC 4.1.99.12). Catalysed by 3,4-dihydroxy 2-butanone 4-phosphate synthase / GTP cyclohydrolase II: FXF36_05685.
(6) 5-Amino-6-(1-D-ribitylamino)uracil + L-3,4-Dihydroxybutan-2-one 4-phosphate => 6,7-Dimethyl-8-(D-ribityl)lumazine. 5-Amino-6-(1-D-ribitylamino)uracil + L-3,4-Dihydroxybutan-2-one 4-phosphate <=> 6,7-Dimethyl-8-(D-ribityl)lumazine + 2 H2O + Orthophosphate (R04457, EC 2.5.1.78). Catalysed by 6,7-dimethyl-8-ribityllumazine synthase: FXF36_05680.
(7) 6,7-Dimethyl-8-(D-ribityl)lumazine => Riboflavin. 2 6,7-Dimethyl-8-(D-ribityl)lumazine <=> Riboflavin + 5-Amino-6-(1-D-ribitylamino)uracil (R00066, EC 2.5.1.9). Catalysed by riboflavin synthase: FXF36_05705.
(8) Riboflavin => FMN. ATP + Riboflavin <=> ADP + FMN (R00549, EC 2.7.1.26). Catalysed by riboflavin kinase / FMN adenylyltransferase: FXF36_12785.
(9) FMN => FAD. ATP + FMN <=> Diphosphate + FAD (R00161, EC 2.7.7.2). Catalysed by riboflavin kinase / FMN adenylyltransferase: FXF36_12785.

Further reactions:
2,5-Diamino-6-(5-phospho-D-ribosylamino)pyrimidin-4(3H)-one => 2,5-Diamino-6-(5-phospho-D-ribitylamino)pyrimidin-4(3H)-one. 2,5-Diamino-6-(5-phospho-D-ribosylamino)pyrimidin-4(3H)-one + NADH + H+ <=> 2,5-Diamino-6-(5-phospho-D-ribitylamino)pyrimidin-4(3H)-one + NAD+ (R09375, EC 1.1.1.302). Catalysed by 2,5-diamino-6-(ribosylamino)-4(3H)-pyrimidinone 5'-phosphate reductase: FXF36_05265.
2,5-Diamino-6-(5-phospho-D-ribosylamino)pyrimidin-4(3H)-one => 2,5-Diamino-6-(5-phospho-D-ribitylamino)pyrimidin-4(3H)-one. 2,5-Diamino-6-(5-phospho-D-ribosylamino)pyrimidin-4(3H)-one + NADPH + H+ <=> 2,5-Diamino-6-(5-phospho-D-ribitylamino)pyrimidin-4(3H)-one + NADP+ (R09376, EC 1.1.1.302). Catalysed by 2,5-diamino-6-(ribosylamino)-4(3H)-pyrimidinone 5'-phosphate reductase: FXF36_05265.
Dimethylallyl diphosphate => Dimethylallyl phosphate. Dimethylallyl diphosphate + H2O <=> Dimethylallyl phosphate + Orthophosphate (R12896, EC 3.6.1.-). Catalysed by ADP-ribose diphosphatase: FXF36_13420, FXF36_02265.
Prenol => Dimethylallyl phosphate. Prenol + ATP <=> Dimethylallyl phosphate + ADP (R12897, EC 2.7.1.-). Catalysed by hydroxyethylthiazole kinase: thiM (FXF36_02545).
